One subsystem of phaeogem Fistulifera solaris, a genome-scale metabolic model of Fistulifera solaris: 4 reactions and 14 genes.

1. dTDP-6-deoxy-L-mannose:NADP+ 4-oxidoreductase
   NADP+ + dTDP-β-L-rhamnose ⇌ dTDP-4-dehydro-β-L-rhamnose + NADPH + H+  (cytosol)
   Genes: FisN_16Hh084 and FisN_16Lh084

2. dTDP-glucose 4,6-dehydratase
   dTDP-α-D-glucose → dTDP-4-dehydro-6-deoxy-α-D-glucopyranose + H2O  (cytosol)
   Genes: (FisN_16Hh084 and FisN_16Lh084) or (FisN_21Hh037 and FisN_21Lh037)

3. dTDP-4-dehydro-6-deoxy-D-glucose 3,5-epimerase
   dTDP-4-dehydro-6-deoxy-α-D-glucopyranose → dTDP-4-dehydro-β-L-rhamnose  (cytosol)
   Genes: FisN_16Hh084 and FisN_16Lh084

4. phosphoglucomutase / phosphopentomutase
   α-D-glucopyranose 1-phosphate ⇌ D-glucopyranose 6-phosphate  (cytosol)
   Genes: (FisN_21Lh270 and FisN_21Hh270) or (FisN_17Lh227 and FisN_17Hh227) or (FisN_8Lh190 and FisN_8Hh190) or (FisN_24Hh151 and FisN_24Lh151) or (FisN_21Hh099 and FisN_21Lh099)

Subsystem: dTDP-L-rhamnose biosynthesis